# RNA processing > RNA modification > acetylation > tRNA/rRNA cytidine acetyltransferase

Organism: Fragaria vesca
Source: MapMan bin assignment (PLAZA 5.0)

Genes assigned to this bin (3):
- FvH4_1g22910
- FvH4_3g27400
- FvH4_5g28550

Identifier: 16.5.9.1
Parent bin: RNA processing > RNA modification > acetylation
